Purine salvage in Xenorhabdus nematophila AN61

Genome GCF_000953355.1 (Gammaproteobacteria); 3 of 5 orthologous groups present.

- DeoD, Purine-nucleoside phosphorylase (COG0813; EC 2.4.2.1): XNC2_RS16030 (WP_010846305.1, 238 aa)
- Apt, Adenine/guanine phosphoribosyltransferases (COG0503; EC 2.4.2.7): XNC2_RS04005 (WP_010845069.1, 183 aa), XNC2_RS05305 (WP_010845378.1, 153 aa)
- HptA, Hypoxanthine-guanine phosphoribosyltransferase (COG0634; EC 2.4.2.8): XNC2_RS03820 (WP_013183558.1, 179 aa)
Not found in this genome: XapA (COG0005), Hpt1 (COG2236)
